N(7)-methylguanine-tRNA biosynthesis in Microbacterium azadirachtae

Class: tRNA modification. Proteins placed by automatic annotation (unreviewed entries).

Member: tRNA (guanine(46)-N(7))-methyltransferase (EC 2.1.1.33). Genes: trmB (RL72_00353, A0A0F0LAZ2), trmB (RS86_03899, A0A0F0LCT5)
  guanosine(46) in tRNA + S-adenosyl-L-methionine = N(7)-methylguanosine(46) in tRNA + S-adenosyl-L-homocysteine [RHEA:42708]
